Pathway: Rheumatoid arthritis - Neomonachus schauinslandi (Hawaiian monk seal)
KEGG pathway nsu05323
Organism: Neomonachus schauinslandi (Hawaiian monk seal) (Eukaryotes > Animals > Mammals > Carnivora)
Projected from a reference pathway through KEGG orthologs, so not all of it need apply to this organism.
Class: Human Diseases > Immune disease

Interactions and regulation (reference wiring, genes placed by orthology):
* CD80/CD86 activates CD28 and CTLA4.
* VEGFA activates FLT1.
* ANGPT1 binds TEK.
* 110575557 [MHC2] group (110575557 [MHC2], 110575559 [MHC2], 110575560 [MHC2], 110575567 [MHC2], 110575569 [MHC2], 110575634 [MHC2], 110575636 [MHC2], 110575638 [MHC2], 110586717 [MHC2], 110586769 [MHC2], 123325484 [MHC2]) activates 123325714 [TRAV].
* ITGAL/ITGB2 binds ICAM1.
* TLR2/TLR4/110588386 [TLR2] indirectly activates JUN/FOS.
* TNFSF11 activates TNFRSF11A.

Genes:
* 110569944: procathepsin L-like [K01365; EC 3.4.22.15]
* CTSK (110578599): cathepsin K [K01371; EC 3.4.22.38]
* 110586166: stromelysin-1 [K01394; EC 3.4.24.17]
* ATP6V1H (110578634): V-type proton ATPase subunit H [K02144]
* ATP6V1A (110582379): V-type proton ATPase catalytic subunit A [K02145; EC 7.1.2.2]
* ATP6V0D2 (110578676): V-type proton ATPase subunit d 2 [K02146]
* ATP6V0D1 (110594246): V-type proton ATPase subunit d 1 isoform X1 [K02146]
* ATP6V1B2 (110588668): V-type proton ATPase subunit B, brain isoform [K02147]
* ATP6V1B1 (110588778): V-type proton ATPase subunit B, kidney isoform [K02147]
* ATP6V1C1 (110578742): V-type proton ATPase subunit C 1 [K02148]
* ATP6V1C2 (110587556): V-type proton ATPase subunit C 2 isoform X1 [K02148]
* ATP6V1D (110571603): V-type proton ATPase subunit D [K02149]
* ATP6V1E1 (110580849): V-type proton ATPase subunit E 1 isoform X1 [K02150]
* 110583215: V-type H+-transporting ATPase subunit E [K02150]
* ATP6V1E2 (110590468): V-type proton ATPase subunit E 2 [K02150]
* 110590695: V-type H+-transporting ATPase subunit E [K02150]
* ATP6V1F (110589041): V-type proton ATPase subunit F [K02151]
* ATP6V1G3 (110573872): V-type proton ATPase subunit G 3 isoform X1 [K02152]
* 110578764: V-type H+-transporting ATPase subunit G [K02152]
* ATP6V1G1 (110581891): V-type proton ATPase subunit G 1 isoform X1 [K02152]
* 110583752: V-type H+-transporting ATPase subunit G [K02152]
* ATP6V1G2 (110586970): V-type proton ATPase subunit G 2 [K02152]
* 110572802: V-type H+-transporting ATPase subunit e [K02153]
* ATP6V0E2 (110582886): V-type proton ATPase subunit e 2 [K02153]
* ATP6V0E1 (110588112): V-type proton ATPase subunit e 1 [K02153]
* ATP6V0A1 (110573313): V-type proton ATPase 116 kDa subunit a1 isoform X2 [K02154]
* TCIRG1 (110576058): V-type proton ATPase 116 kDa subunit a3 isoform X1 [K02154]
* ATP6V0A4 (110582874): V-type proton ATPase 116 kDa subunit a isoform X1 [K02154]
* ATP6V0A2 (110588207): V-type proton ATPase 116 kDa subunit a2 isoform X1 [K02154]
* ATP6V0C (110588045): V-type proton ATPase 16 kDa proteolipid subunit [K02155]
* TNF (110586713): tumor necrosis factor [K03156]
* LTB (110586662): lymphotoxin-beta [K03157]
* ATP6V0B (110574980): V-type proton ATPase 21 kDa proteolipid subunit [K03661]
* ATP6AP1 (110574567): V-type proton ATPase subunit S1 [K03662]
* FOS (110571456): proto-oncogene c-Fos [K04379]
* IL1A (110587162): interleukin-1 alpha isoform X1 [K04383]
* JUN (110575086): transcription factor AP-1 isoform X1 [K04448]
* IL1B (110587160): interleukin-1 beta [K04519]
* IFNG (110570569): interferon gamma [K04687]
* FLT1 (110570210): vascular endothelial growth factor receptor 1 [K05096; EC 2.7.10.1]
* TEK (110572635): angiopoietin-1 receptor [K05121; EC 2.7.10.1]
* TNFRSF11A (110577009): tumor necrosis factor receptor superfamily member 11A [K05147]
* PTH (110576588): parathyroid hormone [K05261]
* IL6 (110580018): interleukin-6 isoform X1 [K05405]
* CCL3L3 (110593029): C-C motif chemokine 3-like 1 [K05408]
* 110593295: regakine-1-like [K05408]
* CD80 (110582658): T-lymphocyte activation antigen CD80 [K05412]
* CD86 (110582431): T-lymphocyte activation antigen CD86 [K05413]
* IL11 (110579583): interleukin-11 [K05417]
* IL23A (110577791): interleukin-23 subunit alpha [K05426]
* CSF2 (110591203): granulocyte-macrophage colony-stimulating factor [K05427]
* IL15 (110571213): interleukin-15 isoform X1 [K05433]
* VEGFA (110581991): vascular endothelial growth factor A isoform X1 [K05448]
* CSF1 (110580319): macrophage colony-stimulating factor 1 isoform X1 [K05453]
* ANGPT1 (110578785): angiopoietin-1 isoform X1 [K05465]
* TNFSF11 (110587728): tumor necrosis factor ligand superfamily member 11 [K05473]
* TNFSF13 (110584519): tumor necrosis factor ligand superfamily member 13 isoform X1 [K05475]
* TNFSF13B (110585882): tumor necrosis factor ligand superfamily member 13B [K05476]
* IL18 (110586386): interleukin-18 isoform X1 [K05482]
* IL17A (110582151): interleukin-17A [K05489]
* 110591461: C-X-C motif chemokine 1/2/3 [K05505]
* 110591463: C-X-C motif chemokine 1/2/3 [K05505]
* 110591473: C-X-C motif chemokine 1/2/3 [K05505]
* 110591476: C-X-C motif chemokine 6-like [K05506]
* ITGAL (110589962): integrin alpha-L isoform X1 [K05718]
* ITGB2 (110571071): integrin beta-2 [K06464]
* CD28 (110592187): T-cell-specific surface glycoprotein CD28 [K06470]
* ICAM1 (110593812): intercellular adhesion molecule 1 [K06490]
* CTLA4 (110592137): cytotoxic T-lymphocyte protein 4 isoform X1 [K06538]
* 110575557: HLA class II histocompatibility antigen, DQ alpha 2 chain [K06752]
* 110575559: HLA class II histocompatibility antigen, DQ beta 1 chain isoform X1 [K06752]
* 110575560: HLA class II histocompatibility antigen, DO beta chain [K06752]
* 110575567: HLA class II histocompatibility antigen, DM beta chain [K06752]
* 110575569: HLA class II histocompatibility antigen, DM alpha chain [K06752]
* 110575634: HLA class II histocompatibility antigen, DO alpha chain [K06752]
* 110575636: HLA class II histocompatibility antigen, DP alpha 1 chain [K06752]
* 110575638: LOW QUALITY PROTEIN: HLA class II histocompatibility antigen, DP beta 1 chain [K06752]
* 110586717: DLA class II histocompatibility antigen, DR-1 beta chain [K06752]
* 110586769: HLA class II histocompatibility antigen, DR alpha chain [K06752]
* 123325484: LOW QUALITY PROTEIN: DLA class II histocompatibility antigen, DR-1 beta chain-like [K06752]
* CXCL8 (110591342): interleukin-8 [K10030]
* CXCL12 (110589684): stromal cell-derived factor 1 isoform X1 [K10031]
* 110588386: LOW QUALITY PROTEIN: toll-like receptor 2 [K10159]
* TLR2 (110588474): toll-like receptor 2 [K10159]
* TLR4 (110581529): toll-like receptor 4 [K10160]
* 123325714: T cell receptor alpha chain V region [K10784]
* CCL5 (110593073): C-C motif chemokine 5 [K12499]
* TGFB1 (110590084): transforming growth factor beta-1 proprotein isoform X2 [K13375]
* TGFB2 (110588122): transforming growth factor beta-2 proprotein isoform X2 [K13376]
* TGFB3 (110571461): transforming growth factor beta-3 proprotein [K13377]
* ACP5 (110593859): tartrate-resistant acid phosphatase type 5 [K14379; EC 3.1.3.2]
* 110592974: C-C motif chemokine 2 [K14624]
* CCL20 (110574317): C-C motif chemokine 20 [K14625]
